# RNA degradation - Streptomyces phytohabitans
KEGG pathway spih03018
Organism: Streptomyces phytohabitans (Prokaryotes > Bacteria > Actinomycetota > Streptomyces)
Derived from the reference map by orthology, which does not show that the pathway is active here.
Only part of this genome's gene assignments is listed here.
Class: Genetic Information Processing > Folding, sorting and degradation

Genes
- ABXR15_15225: RNA degradosome polyphosphate kinase [K00937; EC 2.7.4.1]
- eno (ABXR15_16830): enolase 1/2/3 [K01689; EC 4.2.1.11]
- rho (ABXR15_07085): transcription termination factor Rho [K03628]
- dnaK (ABXR15_14095): molecular chaperone DnaK [K04043]
- groL (ABXR15_09510): chaperonin GroEL [K04077; EC 5.6.1.7]
- groL (ABXR15_15475): chaperonin GroEL [K04077; EC 5.6.1.7]
- ppk2 (ABXR15_25090): polyphosphate kinase [K22468; EC 2.7.4.34]
